Organism: Musa acuminata
Source: MapMan bin assignment (PLAZA 5.0)

Transcriptional co-activator (5):
Ma01_g10400, Ma05_g25290, Ma06_g03770, Ma08_g22820, Ma10_g19080

Factor (6):
Ma01_g01800, Ma03_g18860, Ma04_g23490, Ma05_g10030, Ma07_g04710, Ma07_g16910

Complex (14):
Ma10_g03850, Ma06_g35460, Ma05_g09290, Ma06_g13020, Ma06_g35300, Ma05_g06830, Ma10_g17670, Ma04_g24930, Ma10_g02290, Ma10_g03910, Ma09_g30030, Ma02_g10370, Ma08_g01220, Ma01_g07910

MapMan bin: Multi-process regulation > circadian clock system > evening element regulation
Identifier: 27.1.6
Parent bin: Multi-process regulation > circadian clock system
Child terms with annotated genes: Multi-process regulation > circadian clock system > evening element regulation > transcriptional co-activator (LNK) (5); Multi-process regulation > circadian clock system > evening element regulation > clock factor (REVEILLE) (6); Multi-process regulation > circadian clock system > evening element regulation > Evening Complex (EC) (14)
